Organism: Komagataeibacter xylinus. Proteins placed by automatic annotation (unreviewed entries).

Sub-pathway: N(2)-acetyl-L-ornithine from L-glutamate
Step 1 of 4: amino-acid N-acetyltransferase (EC 2.3.1.1); glutamate N-acetyltransferase (EC 2.3.1.35). Genes: argJ (CFR75_07195, A0A318PJX1)
  L-glutamate + acetyl-CoA = N-acetyl-L-glutamate + CoA + H(+) [RHEA:24292]
  N(2)-acetyl-L-ornithine + L-glutamate = N-acetyl-L-glutamate + L-ornithine [RHEA:15349]
Step 2 of 4: acetylglutamate kinase (EC 2.7.2.8). Genes: argB (CFR75_01780, A0A318PL89)
  N-acetyl-L-glutamate + ATP = N-acetyl-L-glutamyl 5-phosphate + ADP [RHEA:14629]
Step 3 of 4: N-acetyl-gamma-glutamyl-phosphate reductase (EC 1.2.1.38). Genes: argC (CFR75_02285, A0A318PXN8)
  N-acetyl-L-glutamate 5-semialdehyde + phosphate + NADP(+) = N-acetyl-L-glutamyl 5-phosphate + NADPH + H(+) [RHEA:21588]
Step 4 of 4: acetylornithine transaminase (EC 2.6.1.11). Genes: argD (CFR75_06715, A0A318PQD3)
  N(2)-acetyl-L-ornithine + 2-oxoglutarate = N-acetyl-L-glutamate 5-semialdehyde + L-glutamate [RHEA:18049]

Sub-pathway: carbamoyl phosphate from bicarbonate
Step 1 of 1: carbamoyl-phosphate synthase (glutamine-hydrolyzing) (EC 6.3.5.5). Genes: carA (CFR75_00755, A0A318PNI4)
  hydrogencarbonate + L-glutamine + 2 ATP + H2O = carbamoyl phosphate + L-glutamate + 2 ADP + phosphate + 2 H(+) [RHEA:18633]
  L-glutamine + H2O = L-glutamate + NH4(+) [RHEA:15889]
Step 1 of 1: carbamoyl-phosphate synthase (glutamine-hydrolyzing) (EC 6.3.5.5); carbamoyl-phosphate synthase (ammonia) (EC 6.3.4.16). Genes: carB (CFR75_00750, A0A318PY55)
  hydrogencarbonate + L-glutamine + 2 ATP + H2O = carbamoyl phosphate + L-glutamate + 2 ADP + phosphate + 2 H(+) [RHEA:18633]
  hydrogencarbonate + NH4(+) + 2 ATP = carbamoyl phosphate + 2 ADP + phosphate + 2 H(+) [RHEA:18029]

Sub-pathway: L-arginine from L-ornithine and carbamoyl phosphate
Step 2 of 3: argininosuccinate synthase (EC 6.3.4.5). Genes: argG (CFR75_15765, A0A318PQ49)
  L-citrulline + L-aspartate + ATP = 2-(N(omega)-L-arginino)succinate + AMP + diphosphate + H(+) [RHEA:10932]
Step 3 of 3: argininosuccinate lyase (EC 4.3.2.1). Genes: argH (CFR75_03950, A0A318PKR6)
  2-(N(omega)-L-arginino)succinate = fumarate + L-arginine [RHEA:24020]

Pathway: L-arginine biosynthesis (amino-acid biosynthesis) in Komagataeibacter xylinus.
